Succinyl-CoA degradation in Bugula neritina

Class: Ketone metabolism. Proteins placed by automatic annotation (unreviewed entries).

Sub-pathway: acetoacetyl-CoA from succinyl-CoA
Step 1 of 1: 3-oxoacid CoA-transferase (EC 2.8.3.5). Genes: EB796_024193 (A0A7J7IUK3)
  a 3-oxo acid + succinyl-CoA = a 3-oxoacyl-CoA + succinate [RHEA:24564]
